Pathway: Selenocompound metabolism - Pseudarthrobacter psychrotolerans
KEGG pathway psey00450
Organism: Pseudarthrobacter psychrotolerans (Prokaryotes > Bacteria > Actinomycetota > Pseudarthrobacter)
Derived from the reference map by orthology, which does not show that the pathway is active here.
Class: Metabolism > Metabolism of other amino acids

Reactions
- L-Seryl-tRNA(Sec) + Selenophosphoric acid => L-Selenocysteinyl-tRNA(Sec). L-Seryl-tRNA(Sec) + Selenophosphoric acid <=> L-Selenocysteinyl-tRNA(Sec) + Orthophosphate (R08219, EC 2.9.1.1). Catalysed by L-seryl-tRNA(Ser) seleniumtransferase: GU243_00655.
- Selenate => Adenylyl selenate. ATP + Selenate <=> Diphosphate + Adenylyl selenate (R04929, EC 2.7.7.4). Catalysed by sulfate adenylyltransferase subunit 1: GU243_10370; sulfate adenylyltransferase subunit 2: cysD (GU243_10375).
- L-Selenocysteine => L-Selenocystathionine. O-Phosphorylhomoserine + L-Selenocysteine <=> L-Selenocystathionine + Orthophosphate (R04944, EC 2.5.1.48). Catalysed by cystathionine gamma-synthase: GU243_10040, GU243_20035.
- Selenohomocysteine => L-Selenomethionine. Selenohomocysteine + 5-Methyltetrahydropteroyltri-L-glutamate <=> L-Selenomethionine + Tetrahydropteroyltri-L-glutamate (R09365, EC 2.1.1.14). Catalysed by 5-methyltetrahydropteroyltriglutamate--homocysteine methyltransferase: metE (GU243_05750).
- L-Selenomethionine => Selenomethionyl-tRNA(Met). ATP + L-Selenomethionine + tRNA(Met) <=> AMP + Diphosphate + Selenomethionyl-tRNA(Met) (R04773, EC 6.1.1.10). Catalysed by methionyl-tRNA synthetase: GU243_06675.
- L-Selenocysteine => L-Selenocystathionine. O-Succinyl-L-homoserine + L-Selenocysteine <=> L-Selenocystathionine + Succinate (R04946, EC 2.5.1.48). Catalysed by cystathionine gamma-synthase: GU243_10040, GU243_20035.
- Selenate => Selenite. Selenite + H2O + Ferricytochrome c <=> Selenate + Ferrocytochrome c (R07229, EC 1.97.1.9). Catalysed by putative selenate reductase molybdopterin-binding subunit: GU243_12985.
- Selenite => Hydrogen selenide. Hydrogen selenide + 3 NADP+ + 3 H2O <=> Selenite + 3 NADPH + 5 H+ (R03596, EC 1.8.1.9). Catalysed by thioredoxin reductase (NADPH): trxB (GU243_16010).
- Methylselenic acid => Methaneselenol. 2 NADPH + 2 H+ + Methylselenic acid <=> 2 NADP+ + 2 H2O + Methaneselenol (R09372, EC 1.8.1.9). Catalysed by thioredoxin reductase (NADPH): trxB.
